A KEGG organism pathway
Organism: Buchananella felis (Prokaryotes > Bacteria > Actinomycetota > Buchananella)
The steps and any description are KEGG's general ones. This genome's genes are matched to them by orthology.
Only part of this genome's gene assignments is listed here.

Genes
ABYF36_01085: polyribonucleotide nucleotidyltransferase [K00962; EC 2.7.7.8]
eno (ABYF36_05785): enolase 1/2/3 [K01689; EC 4.2.1.11]
rho (ABYF36_01700): transcription termination factor Rho [K03628]
dnaK (ABYF36_05360): molecular chaperone DnaK [K04043]
groL (ABYF36_03275): chaperonin GroEL [K04077; EC 5.6.1.7]

This pathway is RNA degradation - Buchananella felis.
KEGG pathway bfy03018
Class: Genetic Information Processing > Folding, sorting and degradation
